alpha-Linolenic acid metabolism in Clostridium ljungdahlii (strain ATCC 55383 / DSM 13528 / PETC)
Subsystem of Path2Models BMID000000141971, a genome-scale metabolic model of Clostridium ljungdahlii (strain ATCC 55383 / DSM 13528 / PETC). It holds 1 reaction and 1 gene.
The model assigns no subsystems; reactions are grouped by the KEGG pathway of their KEGG reaction, so a group may be only a fragment of its pathway. Arrows are two-way because the pipeline did not curate directions.

1. R07902, EC 3.1.2.20, 3.2.1.-
   H2O + jasmonoyl-CoA ⇌ H(+) + CoA + (+)-7-iso-jasmonate  (intracellular)
   Genes: MetaCyc_GHMO_2636_MONOMER